Fatty Acid Degradation in Methylomicrobium buryatense 5G
Subsystem of EMBL GEMs Methylomicrobium buryatense 5G, a genome-scale metabolic model of Methylomicrobium buryatense 5G. It holds 3 reactions and 3 genes.
The model file names no subsystems; reactions are grouped by the subsystem or pathway that their identifiers have in BiGG, VMH, KEGG or MetaCyc, so a group may be only a fragment of its pathway.

1. Acyl-CoA dehydrogenase (butanoyl-CoA) (ACOAD1), EC 1.3.99.2
   Crotonoyl-CoA + H+ + NADH => Butanoyl-CoA + NAD+  (cytosol)
   Genes: WP_017841172.1

2. Acyl-CoA dehydrogenase (hexanoyl-CoA) (ACOAD2), EC 1.3.1.44
   H+ + Trans-Hex-2-enoyl-CoA + NADH => Hexanoyl-CoA (n-C6:0CoA) + NAD+  (cytosol)
   Genes: WP_017841172.1 or WP_017841932.1

3. Fatty acid  CoA ligase  tetradecanoate (FACOAL140)
   ATP + CoA + Tetradecanoate (n-C14:0) => AMP + Diphosphate + Tetradecanoyl-CoA (n-C14:0CoA)  (cytosol)
   Genes: WP_017841658.1